A KEGG organism pathway
Organism: Paenibacillus polymyxa CR1 (Prokaryotes > Bacteria > Bacilli > Paenibacillus)
Projected from a reference pathway through KEGG orthologs, so not all of it need apply to this organism.

[Reactions]
- Digalactosylceramide => Galactosylceramide. Digalactosylceramide + H2O <=> Galactosylceramide + D-Galactose (R04019, EC 3.2.1.22). Catalysed by alpha-galactosidase: X809_02520, X809_03445, X809_27945.
- Glucosylceramide => N-Acylsphingosine. Glucosylceramide + H2O <=> D-Glucose + N-Acylsphingosine (R01498, EC 3.2.1.45). Catalysed by glucosylceramidase: X809_03005, X809_04430.
- Lactosylceramide => Glucosylceramide. Lactosylceramide + H2O <=> Glucosylceramide + D-Galactose (R03355, EC 3.2.1.23). Catalysed by beta-galactosidase: X809_00900, X809_02845, X809_28840, X809_40820.
- alpha-D-Galactosyl-(1->4)-beta-D-galactosyl-(1->4)-beta-D-glucosyl-(1<->1)-ceramide => Lactosylceramide. alpha-D-Galactosyl-(1->4)-beta-D-galactosyl-(1->4)-beta-D-glucosyl-(1<->1)-ceramide + H2O <=> D-Galactose + Lactosylceramide (R03618, EC 3.2.1.22). Catalysed by alpha-galactosidase: X809_02520, X809_03445, X809_27945.
- D-Glucosylsphingosine => Sphingosine. D-Glucosylsphingosine + H2O <=> D-Glucose + Sphingosine (R13178, EC 3.2.1.45). Catalysed by glucosylceramidase: X809_03005, X809_04430.

[Compounds on the reference map, across all species]
L-Serine; Palmitoyl-CoA; N-Acylsphingosine; Sphingosine; Ethanolamine phosphate; Sphingomyelin; Sphinganine; Sphinganine 1-phosphate; Glucosylceramide; Lactosylceramide; Psychosine; Galactosylceramide; 3-Dehydrosphinganine; Ceramide 1-phosphate; D-Glucosylsphingosine; Globoside; Lactosylceramide sulfate; Sphingosyl-phosphocholine; GM3; alpha-D-Galactosyl-(1->4)-beta-D-galactosyl-(1->4)-beta-D-glucosyl-(1<->1)-ceramide; N-Acetyl-D-galactosaminyl-(N-acetylneuraminyl)-D-galactosyl-D-glucosylceramide; D-Galactosyl-N-acetyl-D-galactosaminyl-(N-acetylneuraminyl)-D-galactosyl-D-glucosylceramide; Ceramide 2-aminoethylphosphonate; Ceramide phosphoethanolamine; Sphingosine 1-phosphate; Sulfatide; Digalactosylceramide; Digalactosylceramide sulfate; GM4; GA2; GA1; Dihydroceramide; Phytosphingosine; Phytoceramide; Gangliotriaosylceramide-II3 sulfate

Name of this pathway: Sphingolipid metabolism - Paenibacillus polymyxa CR1
KEGG pathway ppol00600
Class: Metabolism > Lipid metabolism

[Related pathways]
- Glycine, serine and threonine metabolism
